Organism: Trifolium pratense
Source: MapMan bin assignment (PLAZA 5.0)

Genes assigned to this bin (6):
TPR.G4527, TPR.G1947, TPR.G33597, TPR.G9365, TPR.G6032, TPR.G14592

MapMan bin: Protein homeostasis > ubiquitin-proteasome system > ubiquitin-fold protein deconjugation > ubiquitin deconjugation > OTU deubiquitinase activities > deubiquitinase (OTU6-12)
Identifier: 19.2.3.1.2.5
Parent bin: Protein homeostasis > ubiquitin-proteasome system > ubiquitin-fold protein deconjugation > ubiquitin deconjugation > OTU deubiquitinase activities
